EMBL GEMs Gordonia sputi NBRC 100414: Alternate Carbon Metabolism
Organism: Gordonia sputi NBRC 100414
79 reactions and 58 genes.
The model file names no subsystems; reactions are grouped by the subsystem or pathway that their identifiers have in BiGG, VMH, KEGG or MetaCyc, so a group may be only a fragment of its pathway.

reaction | equation | compartment | EC | gene rule | PMID
12PPDt: S-Propane-1,2-diol facilitated transport | (S)-Propane-1,2-diol [extracellular space] ⇌ (S)-Propane-1,2-diol [cytosol] | several | - | WP_005206216.1 | -
3HCINNMH: 3-hydroxycinnamate hydroxylase | 3-hydroxycinnamic acid + H+ + NADH + O2 → 2,3-dihydroxicinnamic acid + H2O + NAD+ | cytosol | 1.14.13.127 | WP_005202792.1 | -
DHCINDO: 2,3-dihydroxycinnamate 1,2-dioxygenase | 2,3-dihydroxicinnamic acid + O2 → H+ + 2-hydroxy-6-ketononatrienedioate | cytosol | 1.13.11.16 | - | -
HKNTDH: 2-hydroxy-6-ketononotrienedioate hydrolase | H2O + 2-hydroxy-6-ketononatrienedioate → Fumarate + H+ + 2-Oxopent-4-enoate | cytosol | 3.7.1.14 | WP_005203097.1 or WP_005207031.1 | -
OP4ENH: 2-oxopent-4-enoate hydratase | H2O + 2-Oxopent-4-enoate → 4-Hydroxy-2-oxopentanoate | cytosol | 4.2.1.80 | WP_005204118.1 | -
HOPNTAL: 4-hydroxy-2-oxopentanoate aldolase | 4-Hydroxy-2-oxopentanoate → Acetaldehyde + Pyruvate | cytosol | 4.1.3.39 | WP_005203086.1 or WP_005204121.1 | -
ALDD2x: Aldehyde dehydrogenase (acetaldehyde, NAD) | Acetaldehyde + H2O + NAD+ → Acetate + 2 H+ + NADH | cytosol | 1.2.1.5 | WP_005206608.1 or WP_005207126.1 or WP_005207350.1 or WP_005207652.1 | -
ALDD2y: Aldehyde dehydrogenase (acetaldehyde, NADP) | Acetaldehyde + H2O + NADP+ → Acetate + 2 H+ + NADPH | cytosol | 1.2.1.5 | WP_005207652.1 | -
MCITL2: Methylisocitrate lyase | Methylisocitrate ⇌ Pyruvate + Succinate | cytosol | 4.1.3.30 | WP_005206015.1 | -
3HPPPNH: 3-(3-hydroxy-phenyl)propionate hydroxylase | 3-(3-hydroxy-phenyl)propionate + H+ + NADH + O2 → 3-(2,3-Dihydroxyphenyl)propanoate + H2O + NAD+ | cytosol | 1.14.13.127 | WP_005202792.1 | -
HPPPNDO: 2,3-dihydroxypheylpropionate 1,2-dioxygenase | 3-(2,3-Dihydroxyphenyl)propanoate + O2 → H+ + 2-Hydroxy-6-oxonona-2,4-diene-1,9-dioate | cytosol | 1.13.11.16 | - | -
HKNDDH: 2-hydroxy-6-ketonona-2,4-dienedioic acid hydrolase | H2O + 2-Hydroxy-6-oxonona-2,4-diene-1,9-dioate → H+ + 2-Oxopent-4-enoate + Succinate | cytosol | 3.7.1.14 | WP_005203097.1 or WP_005207031.1 | -
ACNML: N-Acetylneuraminate lyase | N-Acetylneuraminate → N-Acetyl-D-mannosamine + Pyruvate | cytosol | 4.1.3.3 | - | -
AMANK: N-acetyl-D-mannosamine kinase | N-Acetyl-D-mannosamine + ATP → N-Acetyl-D-mannosamine 6-phosphate + ADP + H+ | cytosol | 2.7.1.60 | - | -
AMANAPEr: N-acetylmannosamine 6-phosphate epimerase | N-Acetyl-D-mannosamine 6-phosphate ⇌ N-Acetyl-D-glucosamine 6-phosphate | cytosol | 5.1.3.9 | - | -
ALCD1: Alcohol dehydrogenase (methanol) | Methanol + NAD+ ⇌ Formaldehyde + H+ + NADH | cytosol | 1.1.1.244 | WP_082965411.1 | -
ALCD19: Alcohol dehydrogenase (glycerol) | D-Glyceraldehyde + H+ + NADH ⇌ Glycerol + NAD+ | cytosol | 1.1.1.72 | WP_005205843.1 or WP_005206609.1 | -
GLYCDx: Glycerol dehydrogenase | Glycerol + NAD+ → Dihydroxyacetone + H+ + NADH | cytosol | 1.1.1.6 | - | -
GLYK: Glycerol kinase | ATP + Glycerol → ADP + Glycerol 3-phosphate + H+ | cytosol | 2.7.1.30 | WP_005206214.1 or WP_005206219.1 | -
G3PT: Glycerol-3-phosphatase | Glycerol 3-phosphate + H2O → Glycerol + Phosphate | cytosol | 3.1.3.21 | WP_005206237.1 | -
ALCD4: Alcohol dehydrogenase (butanol) | NAD+ + Butanol ⇌ Butanal + H+ + NADH | cytosol | 1.1.1, 1.1.1.- | WP_005205843.1 or WP_082965411.1 | -
ALDD4: Aldehyde dehydrogenase (butanal, NAD) | Butanal + H2O + NAD+ → Butyrate (n-C4:0) + 2 H+ + NADH | cytosol | - | WP_005206608.1 | -
ALDD3y: Aldehyde dehydrogenase (propanal, NADP) | H2O + NADP+ + Propanal → 2 H+ + NADPH + Propionate (n-C3:0) | cytosol | - | WP_005207652.1 | -
ACCOAL: Acetate-CoA ligase (ADP-forming) | ATP + CoA + Propionate (n-C3:0) → ADP + Phosphate + Propanoyl-CoA | cytosol | 6.2.1.13 | WP_039856199.1 | -
MCITS: 2-methylcitrate synthase | H2O + Oxaloacetate + Propanoyl-CoA → 2-Methylcitrate + CoA + H+ | cytosol | 2.3.3.5 | - | -
MCITD: 2-methylcitrate dehydratase | 2-Methylcitrate → Cis-2-Methylaconitate + H2O | cytosol | 4.2.1.79 | WP_005205834.1 | -
MICITDr: 2-methylisocitrate dehydratase | Cis-2-Methylaconitate + H2O ⇌ Methylisocitrate | cytosol | 4.2.1.99 | - | -
ARGDr: Arginine deiminase | L-Arginine + H2O → L-Citrulline + Ammonium | cytosol | 3.5.3.6 | WP_005207159.1 | -
CDGUNPD: 3,5-cyclic-nucleotide phosphodiesterase | H2O + Cyclic diguanosine monophosphate → H+ + 5-Phosphoguanylyl(3->5)guanosine | cytosol | - | WP_005205809.1 or WP_005208646.1 or WP_005208652.1 or WP_039856290.1 | -
DRBK: Deoxyribokinase | ATP + Deoxyribose → 2-Deoxy-D-ribose 5-phosphate + ADP + H+ | cytosol | 2.7.1.15 | WP_082965620.1 | -
DRPA: Deoxyribose-phosphate aldolase | 2-Deoxy-D-ribose 5-phosphate → Acetaldehyde + Glyceraldehyde 3-phosphate | cytosol | 4.1.2.4 | WP_005209380.1 | -
PPM2: Phosphopentomutase 2 (deoxyribose) | 2-Deoxy-D-ribose 1-phosphate ⇌ 2-Deoxy-D-ribose 5-phosphate | cytosol | 5.4.2.7 | - | -
DTARTD: D(-)-tartrate dehydratase | D-tartrate → H2O + Oxaloacetate | cytosol | 4.2.1.81 | WP_005207941.1 | -
FORCT: Formyl-CoA Transferase | Formyl-CoA + Oxalate ⇌ Formate + Oxalyl-CoA | cytosol | 2.8.3.16 | WP_005207476.1 | -
FRUK: Fructose-1-phosphate kinase | ATP + D-Fructose 1-phosphate → ADP + D-Fructose 1,6-bisphosphate + H+ | cytosol | 2.7.1.56 | WP_005204577.1 | -
GNK: Gluconokinase | ATP + D-Gluconate → 6-Phospho-D-gluconate + ADP + H+ | cytosol | 2.7.1.12 | WP_005203282.1 | -
GUI1: Glucuronate isomerase (D-glucuronate) | D-Glucuronate ⇌ D-Fructuronate | cytosol | 5.3.1.12 | - | -
MANAO: Mannonate oxidoreductase | D-Mannonate + NAD+ ⇌ D-Fructuronate + H+ + NADH | cytosol | 1.1.1.57 | WP_005201849.1 | -
HPYRI: Hydroxypyruvate isomerase | Hydroxypyruvate ⇌ 2-Hydroxy-3-oxopropanoate | cytosol | 5.3.1.22 | WP_005208807.1 | -
TRSARr: Tartronate semialdehyde reductase | 2-Hydroxy-3-oxopropanoate + H+ + NADH ⇌ (R)-Glycerate + NAD+ | cytosol | 1.1.1.60 | WP_005208809.1 | -
INOSR: Ketoinositol reductase | Myo-Inositol + NADP+ ⇌ H+ + NADPH + 2-Inosose | cytosol | - | - | -
LCADi: Lactaldehyde dehydrogenase | H2O + L-Lactaldehyde + NAD+ → 2 H+ + L-Lactate + NADH | cytosol | 1.2.1.22 | WP_005206608.1 or WP_005206609.1 or WP_005207350.1 or WP_005207652.1 | -
MMM2: Methylmalonyl-CoA mutase | Succinyl-CoA → (R)-Methylmalonyl-CoA | cytosol | 5.4.99.2 | WP_005202851.1 and WP_005202853.1 | -
MME: Methylmalonyl-CoA epimerase | (R)-Methylmalonyl-CoA ⇌ (S)-Methylmalonyl-CoA | cytosol | 5.1.99.1 | WP_005201727.1 or WP_005203892.1 | -
MMCD: Methylmalonyl-CoA decarboxylase | H+ + (S)-Methylmalonyl-CoA → CO2 + Propanoyl-CoA | cytosol | 4.1.1.9 | - | -
MNNH: D-mannonate hydrolyase | D-Mannonate → 2-Dehydro-3-deoxy-D-gluconate + H2O | cytosol | 4.2.1.8 | - | -
PGLYCP: Phosphoglycolate phosphatase | 2-Phosphoglycolate + H2O → Glycolate + Phosphate | cytosol | 3.1.3.18 | WP_005206444.1 or WP_005208971.1 | -
GLYCTO2: Glycolate oxidase | Glycolate + Ubiquinone-8 → Glyoxylate + Ubiquinol-8 | cytosol | - | WP_039854116.1 | -
GLYCTO3: Glycolate oxidase | Glycolate + Menaquinone 8 → Glyoxylate + Menaquinol 8 | cytosol | - | WP_039854116.1 | -
GLYCTO4: Glycolate oxidase | 2-Demethylmenaquinone 8 + Glycolate → 2-Demethylmenaquinol 8 + Glyoxylate | cytosol | - | WP_039854116.1 | -
PGMT: Phosphoglucomutase | D-Glucose 1-phosphate ⇌ D-Glucose 6-phosphate | cytosol | 5.4.2.5 | WP_005203572.1 | -
TRE6PS: Alpha,alpha-trehalose-phosphate synthase (UDP-forming) | D-Glucose 6-phosphate + UDPglucose → H+ + Alpha,alpha'-Trehalose 6-phosphate + UDP | cytosol | 2.4.1.15 | WP_082933764.1 | -
TRE6PP: Trehalose-phosphatase | H2O + Alpha,alpha'-Trehalose 6-phosphate → Phosphate + Trehalose | cytosol | 3.1.3.12 | WP_005209368.1 | -
MTI: Maltose trehalose isomerase | Trehalose ⇌ Maltose | cytosol | 5.4.99.16 | - | -
AMALT1: Amylomaltase (maltotriose) | Maltose + Maltotriose → D-Glucose + Maltotetraose | cytosol | 2.4.1.25 | WP_005203715.1 | -
AMALT2: Amylomaltase (maltotetraose) | Maltose + Maltotetraose → D-Glucose + Maltopentaose | cytosol | 2.4.1.25 | WP_005203715.1 | -
AMALT3: Amylomaltase (maltopentaose) | Maltose + Maltopentaose → D-Glucose + Maltohexaose | cytosol | 2.4.1.25 | WP_005203715.1 | -
AMALT4: Amylomaltase (maltohexaose) | Maltose + Maltohexaose → D-Glucose + Maltoheptaose | cytosol | 2.4.1.25 | WP_005203715.1 | -
MOTS2: Maltooligosyltrehalose synthase (maltopentaose) | Maltopentaose → Maltotriosyltrehalose | cytosol | - | - | -
MOTH2: Maltooligosyltrehalose trehalohydrolase (maltotriosyltrehalose) | H2O + Maltotriosyltrehalose → Maltotriose + Trehalose | cytosol | - | - | -
MLTG1: Maltodextrin glucosidase (maltotriose) | H2O + Maltotriose → D-Glucose + Maltose | cytosol | 3.2.1.20 | - | -
PMANM: Phosphomannomutase | D-Mannose 1-phosphate ⇌ D-Mannose 6-phosphate | cytosol | 5.4.2.8 | WP_005207848.1 or WP_005207959.1 | -
MAN6PI: Mannose-6-phosphate isomerase | D-Mannose 6-phosphate ⇌ D-Fructose 6-phosphate | cytosol | 5.3.1.8 | WP_005205991.1 | -
F6PP: D-fructose 6-phosphate phosphatase | D-Fructose 6-phosphate + H2O → D-Fructose + Phosphate | cytosol | - | WP_005206237.1 | -
HEX7: Hexokinase (D-fructose:ATP) | ATP + D-Fructose → ADP + D-Fructose 6-phosphate + H+ | cytosol | 2.7.1.4 | WP_005209289.1 | -
MN6PP: Mannose 6-phosphate phosphatase | H2O + D-Mannose 6-phosphate → D-Mannose + Phosphate | cytosol | - | WP_005206237.1 or WP_051993901.1 | -
HEX4: Hexokinase (D-mannose:ATP) | ATP + D-Mannose → ADP + H+ + D-Mannose 6-phosphate | cytosol | 2.7.1.7 | - | -
TAUDO: Taurine dioxygenase | 2-Oxoglutarate + O2 + Taurine → Aminoacetaldehyde + CO2 + H+ + Sulfite + Succinate | cytosol | 1.14.11.17 | WP_005207284.1 | -
TREHpp: Alpha,alpha-trehalase (periplasm) | H2O + Trehalose → 2 D-Glucose | periplasm | 3.2.1.28 | - | -
UDPG4E: UDPglucose 4-epimerase | UDPglucose ⇌ UDPgalactose | cytosol | 5.1.3.2 | WP_005204679.1 or WP_005206589.1 or WP_005207433.1 or WP_039855954.1 | -
VOR3b: 3-methyl-2-oxopentanoate dehydrogenase (ferredoxin) | (S)-3-Methyl-2-oxopentanoate + CoA + Ferredoxin (oxidized form 4:2) ⇌ CO2 + H+ + 2-Methylbutanoyl-CoA + Ferredoxin (reduced form 4:2) | cytosol | - | - | -
XYLI1: Xylose isomerase | D-Xylose ⇌ D-Xylulose | cytosol | 5.3.1.5 | - | -
XYLK: Xylulokinase | ATP + D-Xylulose → ADP + H+ + D-Xylulose 5-phosphate | cytosol | 2.7.1.17 | WP_005201850.1 | -
GGGABADr: Gamma-glutamyl-gamma aminobutyric acid dehydrogenase | Gamma-glutamyl-gamma-butyraldehyde + H2O + NADP+ ⇌ Gamma-glutamyl-gamma aminobutyric acid + 2 H+ + NADPH | cytosol | 1.2.1.- | WP_005207350.1 | -
GGGABAH: Gamma-glutamyl-gamma-aminobutyric acid hydrolase | Gamma-glutamyl-gamma aminobutyric acid + H2O → 4-Aminobutanoate + L-Glutamate | cytosol | 3.5.1.94 | - | -
GGPTRCS: Gamma glutamyl putrescine synthase | ATP + L-Glutamate + Putrescine → ADP + Gamma-glutamyl-putrescine + H+ + Phosphate | cytosol | 6.3.1.11 | - | -
GGPTRCO: Gamma glutamyl putrescine oxidase | Gamma-glutamyl-putrescine + H2O + O2 → Gamma-glutamyl-gamma-butyraldehyde + Hydrogen peroxide + Ammonium | cytosol | - | WP_005202020.1 or WP_005207876.1 | -
R5PP: Ribose 5-phosphate phosphatase | H2O + Alpha-D-Ribose 5-phosphate → Phosphate + D-Ribose | cytosol | - | WP_005206237.1 | -
RBK: Ribokinase | ATP + D-Ribose → ADP + H+ + Alpha-D-Ribose 5-phosphate | cytosol | 2.7.1.15 | WP_082965620.1 | -